One subsystem of Psychrobacter_glaciei_S33_bc28_testmultiplegenomes (TheMEMOLab/SalmonMicrobialGenomeAtlas_SMGA), a genome-scale metabolic model of Psychrobacter glaciei: 151 reactions and 25 genes (part 1 of 2).

- 1,2-Diacyl-sn-glycerol (didodecanoyl, n-C12:0) + ATP -> ADP + proton + 1,2-didodecanoyl-sn-glycerol 3-phosphate in the cytosol. diacylglycerol kinase (n-C12:0), encoded by Psychrobacter_glaciei_S33_bc28__testmultiplegenomes.RAST.CDS.2702 or Psychrobacter_glaciei_S33_bc28__testmultiplegenomes.RAST.CDS.2373.
- CTP + proton + 1,2-didodecanoyl-sn-glycerol 3-phosphate -> CDP-1,2-didodecanoylglycerol + Diphosphate in the cytosol. CDP-diacylglycerol synthetase (n-C12:0) (EC 2.7.7.41), encoded by Psychrobacter_glaciei_S33_bc28__testmultiplegenomes.RAST.CDS.972 or Psychrobacter_glaciei_S33_bc28__testmultiplegenomes.RAST.CDS.2546.
- CDP-1,2-didodecanoylglycerol + Glycerol 3-phosphate -> CMP + proton + Phosphatidylglycerophosphate (didodecanoyl, n-C12:0) in the cytosol. Phosphatidylglycerol synthase (n-C12:0) (EC 2.7.8.5), encoded by Psychrobacter_glaciei_S33_bc28__testmultiplegenomes.RAST.CDS.2010.
- Water + Phosphatidylglycerophosphate (didodecanoyl, n-C12:0) -> Phosphatidylglycerol (didodecanoyl, n-C12:0) + hydrogenphosphate in the cytosol. phosphatidylglycerol phosphate phosphatase (n-C14:0) (EC 3.1.3.27), encoded by Psychrobacter_glaciei_S33_bc28__testmultiplegenomes.RAST.CDS.1636.
- CDP-1,2-didodecanoylglycerol + L-serine -> CMP + proton + phosphatidylserine (didodecanoyl, n-C12:0) in the cytosol. Phosphatidylserine syntase (n-C12:0) (EC 2.7.8.8), encoded by Psychrobacter_glaciei_S33_bc28__testmultiplegenomes.RAST.CDS.2478.
- proton + phosphatidylserine (didodecanoyl, n-C12:0) -> Carbon dioxide + phosphatidylethanolamine (didodecanoyl, n-C12:0) in the cytosol. Phosphatidylserine decarboxylase (n-C12:0) (EC 4.1.1.65), encoded by Psychrobacter_glaciei_S33_bc28__testmultiplegenomes.RAST.CDS.1444.
- 1,2-Diacyl-sn-glycerol (ditetradecanoyl, n-C14:0) + ATP -> ADP + proton + 1,2-ditetradecanoyl-sn-glycerol 3-phosphate in the cytosol. diacylglycerol kinase (n-C14:0), encoded by Psychrobacter_glaciei_S33_bc28__testmultiplegenomes.RAST.CDS.2702 or Psychrobacter_glaciei_S33_bc28__testmultiplegenomes.RAST.CDS.2373.
- CTP + proton + 1,2-ditetradecanoyl-sn-glycerol 3-phosphate -> CDP-1,2-ditetradecanoylglycerol + Diphosphate in the cytosol. CDP-diacylglycerol synthetase (n-C14:0) (EC 2.7.7.41), encoded by Psychrobacter_glaciei_S33_bc28__testmultiplegenomes.RAST.CDS.2546 or Psychrobacter_glaciei_S33_bc28__testmultiplegenomes.RAST.CDS.972.
- CDP-1,2-ditetradecanoylglycerol + Glycerol 3-phosphate -> CMP + proton + Phosphatidylglycerophosphate (ditetradecanoyl, n-C14:0) in the cytosol. Phosphatidylglycerol synthase (n-C14:0), encoded by Psychrobacter_glaciei_S33_bc28__testmultiplegenomes.RAST.CDS.2010.
- Water + Phosphatidylglycerophosphate (ditetradecanoyl, n-C14:0) -> Phosphatidylglycerol (ditetradecanoyl, n-C14:0) + hydrogenphosphate in the cytosol. phosphatidylglycerol phosphate phosphatase (n-C14:0), encoded by Psychrobacter_glaciei_S33_bc28__testmultiplegenomes.RAST.CDS.1636.
- CDP-1,2-ditetradecanoylglycerol + L-serine -> CMP + proton + phosphatidylserine (ditetradecanoyl, n-C14:0) in the cytosol. Phosphatidylserine syntase (n-C14:0), encoded by Psychrobacter_glaciei_S33_bc28__testmultiplegenomes.RAST.CDS.2478.
- proton + phosphatidylserine (ditetradecanoyl, n-C14:0) -> Carbon dioxide + phosphatidylethanolamine (ditetradecanoyl, n-C14:0) in the cytosol. Phosphatidylserine decarboxylase (n-C14:0), encoded by Psychrobacter_glaciei_S33_bc28__testmultiplegenomes.RAST.CDS.1444.
- 1,2-Diacyl-sn-glycerol (ditetradec-7-enoyl, n-C14:1) + ATP -> ADP + proton + 1,2-ditetradec-7-enoyl-sn-glycerol 3-phosphate in the cytosol. diacylglycerol kinase (n-C14:1), encoded by Psychrobacter_glaciei_S33_bc28__testmultiplegenomes.RAST.CDS.2702 or Psychrobacter_glaciei_S33_bc28__testmultiplegenomes.RAST.CDS.2373.
- CTP + proton + 1,2-ditetradec-7-enoyl-sn-glycerol 3-phosphate -> CDP-1,2-ditetradec-7-enoylglycerol + Diphosphate in the cytosol. CDP-diacylglycerol synthetase (n-C14:1) (EC 2.7.7.41), encoded by Psychrobacter_glaciei_S33_bc28__testmultiplegenomes.RAST.CDS.2546 or Psychrobacter_glaciei_S33_bc28__testmultiplegenomes.RAST.CDS.972.
- CDP-1,2-ditetradec-7-enoylglycerol + Glycerol 3-phosphate -> CMP + proton + Phosphatidylglycerophosphate (ditetradec-7-enoyl, n-C14:1) in the cytosol. Phosphatidylglycerol synthase (n-C14:1), encoded by Psychrobacter_glaciei_S33_bc28__testmultiplegenomes.RAST.CDS.2010.
- Water + Phosphatidylglycerophosphate (ditetradec-7-enoyl, n-C14:1) -> Phosphatidylglycerol (ditetradec-7-enoyl, n-C14:1) + hydrogenphosphate in the cytosol. phosphatidylglycerol phosphate phosphatase (n-C14:1), encoded by Psychrobacter_glaciei_S33_bc28__testmultiplegenomes.RAST.CDS.1636.
- CDP-1,2-ditetradec-7-enoylglycerol + L-serine -> CMP + proton + phosphatidylserine (ditetradec-7-enoyl, n-C14:1) in the cytosol. Phosphatidylserine syntase (n-C14:1), encoded by Psychrobacter_glaciei_S33_bc28__testmultiplegenomes.RAST.CDS.2478.
- proton + phosphatidylserine (ditetradec-7-enoyl, n-C14:1) -> Carbon dioxide + phosphatidylethanolamine (ditetradec-7-enoyl, n-C14:1) in the cytosol. Phosphatidylserine decarboxylase (n-C14:1), encoded by Psychrobacter_glaciei_S33_bc28__testmultiplegenomes.RAST.CDS.1444.
- 1,2-Diacyl-sn-glycerol (dihexadecanoyl, n-C16:0) + ATP -> ADP + proton + 1,2-dihexadecanoyl-sn-glycerol 3-phosphate in the cytosol. diacylglycerol kinase (n-C16:0) (EC 2.7.1.107), encoded by Psychrobacter_glaciei_S33_bc28__testmultiplegenomes.RAST.CDS.2702 or Psychrobacter_glaciei_S33_bc28__testmultiplegenomes.RAST.CDS.2373.
- CTP + proton + 1,2-dihexadecanoyl-sn-glycerol 3-phosphate -> CDP-1,2-dihexadecanoylglycerol + Diphosphate in the cytosol. CDP-diacylglycerol synthetase (n-C16:0) (EC 2.7.7.41), encoded by Psychrobacter_glaciei_S33_bc28__testmultiplegenomes.RAST.CDS.2546 or Psychrobacter_glaciei_S33_bc28__testmultiplegenomes.RAST.CDS.972.
- CDP-1,2-dihexadecanoylglycerol + Glycerol 3-phosphate -> CMP + proton + Phosphatidylglycerophosphate (dihexadecanoyl, n-C16:0) in the cytosol. Phosphatidylglycerol synthase (n-C16:0) (EC 2.7.8.5), encoded by Psychrobacter_glaciei_S33_bc28__testmultiplegenomes.RAST.CDS.2010.
- Water + Phosphatidylglycerophosphate (dihexadecanoyl, n-C16:0) -> Phosphatidylglycerol (dihexadecanoyl, n-C16:0) + hydrogenphosphate in the cytosol. phosphatidylglycerol phosphate phosphatase (n-C16:0) (EC 3.1.3.27), encoded by Psychrobacter_glaciei_S33_bc28__testmultiplegenomes.RAST.CDS.1636.
- CDP-1,2-dihexadecanoylglycerol + L-serine -> CMP + proton + phosphatidylserine (dihexadecanoyl, n-C16:0) in the cytosol. Phosphatidylserine syntase (n-C16:0) (EC 2.7.8.8), encoded by Psychrobacter_glaciei_S33_bc28__testmultiplegenomes.RAST.CDS.2478.
- proton + phosphatidylserine (dihexadecanoyl, n-C16:0) -> Carbon dioxide + phosphatidylethanolamine (dihexadecanoyl, n-C16:0) in the cytosol. Phosphatidylserine decarboxylase (n-C16:0) (EC 4.1.1.65), encoded by Psychrobacter_glaciei_S33_bc28__testmultiplegenomes.RAST.CDS.1444.
- 1,2-Diacyl-sn-glycerol (dihexadec-9-enoyl, n-C16:1) + ATP -> ADP + proton + 1,2-dihexadec-9-enoyl-sn-glycerol 3-phosphate in the cytosol. diacylglycerol kinase (n-C16:1), encoded by Psychrobacter_glaciei_S33_bc28__testmultiplegenomes.RAST.CDS.2373 or Psychrobacter_glaciei_S33_bc28__testmultiplegenomes.RAST.CDS.2702.
- CTP + proton + 1,2-dihexadec-9-enoyl-sn-glycerol 3-phosphate -> CDP-1,2-dihexadec-9-enoylglycerol + Diphosphate in the cytosol. CDP-diacylglycerol synthetase (n-C16:1) (EC 2.7.7.41), encoded by Psychrobacter_glaciei_S33_bc28__testmultiplegenomes.RAST.CDS.2546 or Psychrobacter_glaciei_S33_bc28__testmultiplegenomes.RAST.CDS.972.
- CDP-1,2-dihexadec-9-enoylglycerol + Glycerol 3-phosphate -> CMP + proton + Phosphatidylglycerophosphate (dihexadec-9-enoyl, n-C16:1) in the cytosol. Phosphatidylglycerol synthase (n-C16:1) (EC 2.7.8.5), encoded by Psychrobacter_glaciei_S33_bc28__testmultiplegenomes.RAST.CDS.2010.
- Water + Phosphatidylglycerophosphate (dihexadec-9-enoyl, n-C16:1) -> Phosphatidylglycerol (dihexadec-9-enoyl, n-C16:1) + hydrogenphosphate in the cytosol. phosphatidylglycerol phosphate phosphatase (n-C16:1) (EC 3.1.3.27), encoded by Psychrobacter_glaciei_S33_bc28__testmultiplegenomes.RAST.CDS.1636.
- CDP-1,2-dihexadec-9-enoylglycerol + L-serine -> CMP + proton + phosphatidylserine (dihexadec-9-enoyl, n-C16:1) in the cytosol. Phosphatidylserine syntase (n-C16:1) (EC 2.7.8.8), encoded by Psychrobacter_glaciei_S33_bc28__testmultiplegenomes.RAST.CDS.2478.
- proton + phosphatidylserine (dihexadec-9-enoyl, n-C16:1) -> Carbon dioxide + phosphatidylethanolamine (dihexadec-9enoyl, n-C16:1) in the cytosol. Phosphatidylserine decarboxylase (n-C16:1) (EC 4.1.1.65), encoded by Psychrobacter_glaciei_S33_bc28__testmultiplegenomes.RAST.CDS.1444.
- 1,2-Diacyl-sn-glycerol (dioctadecanoyl, n-C18:0) + ATP -> ADP + proton + 1,2-dioctadecanoyl-sn-glycerol 3-phosphate in the cytosol. diacylglycerol kinase (n-C18:0), encoded by Psychrobacter_glaciei_S33_bc28__testmultiplegenomes.RAST.CDS.2373 or Psychrobacter_glaciei_S33_bc28__testmultiplegenomes.RAST.CDS.2702.
- CTP + proton + 1,2-dioctadecanoyl-sn-glycerol 3-phosphate -> CDP-1,2-dioctadecanoylglycerol + Diphosphate in the cytosol. CDP-diacylglycerol synthetase (n-C18:0) (EC 2.7.7.41), encoded by Psychrobacter_glaciei_S33_bc28__testmultiplegenomes.RAST.CDS.2546 or Psychrobacter_glaciei_S33_bc28__testmultiplegenomes.RAST.CDS.972.
- CDP-1,2-dioctadecanoylglycerol + Glycerol 3-phosphate -> CMP + proton + Phosphatidylglycerophosphate (dioctadecanoyl, n-C18:0) in the cytosol. Phosphatidylglycerol synthase (n-C18:0) (EC 2.7.8.5), encoded by Psychrobacter_glaciei_S33_bc28__testmultiplegenomes.RAST.CDS.2010.
- Water + Phosphatidylglycerophosphate (dioctadecanoyl, n-C18:0) -> Phosphatidylglycerol (dioctadecanoyl, n-C18:0) + hydrogenphosphate in the cytosol. phosphatidylglycerol phosphate phosphatase (n-C18:0) (EC 3.1.3.27), encoded by Psychrobacter_glaciei_S33_bc28__testmultiplegenomes.RAST.CDS.1636.
- 2 Phosphatidylglycerol (dioctadecanoyl, n-C18:0) <-> cardiolipin (tetraoctadecanoyl, n-C18:0) + Glycerol in the cytosol. stearoyl-cardiolipin synthase, no gene assigned.
- ATP + Glycerol -> ADP + Glycerol 3-phosphate + proton in the cytosol. Glycerol Kinase (EC 2.7.1.30), encoded by Psychrobacter_glaciei_S33_bc28__testmultiplegenomes.RAST.CDS.1758 or Psychrobacter_glaciei_S33_bc28__testmultiplegenomes.RAST.CDS.598 or Psychrobacter_glaciei_S33_bc28__testmultiplegenomes.RAST.CDS.597.
- Dodecanoyl-ACP (n-C12:0ACP) + Glycerol 3-phosphate -> 1-acyl-sn-glycerol 3-phosphate(2-) + acyl carrier protein in the cytosol. glycerol-3-phosphate acyltransferase (C12:0) (EC 2.3.1.15), encoded by Psychrobacter_glaciei_S33_bc28__testmultiplegenomes.RAST.CDS.1928 or Psychrobacter_glaciei_S33_bc28__testmultiplegenomes.RAST.CDS.2435.
- 1-acyl-sn-glycerol 3-phosphate(2-) + Water -> laurate + Glycerol 3-phosphate + proton in the cytosol. Lysophospholipase L1 (2-acylglycerophosphotidate, n-C12:0), encoded by Psychrobacter_glaciei_S33_bc28__testmultiplegenomes.RAST.CDS.2756 or Psychrobacter_glaciei_S33_bc28__testmultiplegenomes.RAST.CDS.988.
- Glycerol 3-phosphate + Myristoyl-ACP (n-C14:0ACP) -> 1-tetradecanoyl-sn-glycerol 3-phosphate + acyl carrier protein in the cytosol. glycerol-3-phosphate acyltransferase (C14:0) (EC 2.3.1.15), encoded by Psychrobacter_glaciei_S33_bc28__testmultiplegenomes.RAST.CDS.1928.
- 1-tetradecanoyl-sn-glycerol 3-phosphate + Myristoyl-ACP (n-C14:0ACP) -> acyl carrier protein + 1,2-ditetradecanoyl-sn-glycerol 3-phosphate in the cytosol. 1-tetradecanoyl-sn-glycerol 3-phosphate O-acyltransferase (n-C14:0) (EC 2.3.1.51), encoded by Psychrobacter_glaciei_S33_bc28__testmultiplegenomes.RAST.CDS.2238.
- Coenzyme A + Palmitoyl-ACP (n-C16:0ACP) <-> acyl carrier protein + Palmitoyl-CoA (n-C16:0CoA) in the cytosol. hexadecanoyl-ACP[acyl-carrier-protein] transferase, encoded by Psychrobacter_glaciei_S33_bc28__testmultiplegenomes.RAST.CDS.2433.
- Coenzyme A + Octadecanoyl-ACP (n-C18:0ACP) <-> acyl carrier protein + Stearoyl-CoA (n-C18:0CoA) in the cytosol. stearyl-ACP[acyl-carrier-protein] transferase, encoded by Psychrobacter_glaciei_S33_bc28__testmultiplegenomes.RAST.CDS.2433.
- Coenzyme A + Myristoyl-ACP (n-C14:0ACP) <-> acyl carrier protein + Tetradecanoyl-CoA (n-C14:0CoA) in the cytosol. tetradecanoyl-ACP[acyl-carrier-protein] transferase, encoded by Psychrobacter_glaciei_S33_bc28__testmultiplegenomes.RAST.CDS.2433.
- 1-tetradecanoyl-sn-glycerol 3-phosphate + Water -> Glycerol 3-phosphate + proton + tetradecanoate (n-C14:0) in the cytosol. Lysophospholipase L1 (2-acylglycerophosphotidate, n-C14:0), encoded by Psychrobacter_glaciei_S33_bc28__testmultiplegenomes.RAST.CDS.988 or Psychrobacter_glaciei_S33_bc28__testmultiplegenomes.RAST.CDS.2756.
- Glycerol 3-phosphate + cis-tetradec-7-enoyl-[acyl-carrier protein] (n-C14:1) -> 1-tetradec-7-enoyl-sn-glycerol 3-phosphate + acyl carrier protein in the cytosol. glycerol-3-phosphate acyltransferase (C14:1) (EC 2.3.1.15), encoded by Psychrobacter_glaciei_S33_bc28__testmultiplegenomes.RAST.CDS.1928 or Psychrobacter_glaciei_S33_bc28__testmultiplegenomes.RAST.CDS.2435.
- 1-tetradec-7-enoyl-sn-glycerol 3-phosphate + Water -> Glycerol 3-phosphate + proton + tetradecenoate (n-C14:1) in the cytosol. Lysophospholipase L1 (2-acylglycerophosphotidate, n-C14:1), encoded by Psychrobacter_glaciei_S33_bc28__testmultiplegenomes.RAST.CDS.988 or Psychrobacter_glaciei_S33_bc28__testmultiplegenomes.RAST.CDS.2756.
- Glycerol 3-phosphate + Palmitoyl-ACP (n-C16:0ACP) -> 1-hexadecanoyl-sn-glycerol 3-phosphate + acyl carrier protein in the cytosol. glycerol-3-phosphate acyltransferase (C16:0) (EC 2.3.1.15), encoded by Psychrobacter_glaciei_S33_bc28__testmultiplegenomes.RAST.CDS.1928 or Psychrobacter_glaciei_S33_bc28__testmultiplegenomes.RAST.CDS.2435.
- 1-hexadecanoyl-sn-glycerol 3-phosphate + Water -> Glycerol 3-phosphate + proton + Hexadecanoate (n-C16:0) in the cytosol. Lysophospholipase L1 (2-acylglycerophosphotidate, n-C16:0), encoded by Psychrobacter_glaciei_S33_bc28__testmultiplegenomes.RAST.CDS.988 or Psychrobacter_glaciei_S33_bc28__testmultiplegenomes.RAST.CDS.2756.
- Glycerol 3-phosphate + cis-hexadec-9-enoyl-[acyl-carrier protein] (n-C16:1) -> 1-hexadec-9-enoyl-sn-glycerol 3-phosphate + acyl carrier protein in the cytosol. glycerol-3-phosphate acyltransferase (C16:1) (EC 2.3.1.15), encoded by Psychrobacter_glaciei_S33_bc28__testmultiplegenomes.RAST.CDS.1928.
- 1-hexadec-9-enoyl-sn-glycerol 3-phosphate + Water -> Glycerol 3-phosphate + proton + Hexadecenoate (n-C16:1) in the cytosol. Lysophospholipase L1 (2-acylglycerophosphotidate, n-C16:1), encoded by Psychrobacter_glaciei_S33_bc28__testmultiplegenomes.RAST.CDS.2756 or Psychrobacter_glaciei_S33_bc28__testmultiplegenomes.RAST.CDS.988.
- Glycerol 3-phosphate + Octadecanoyl-ACP (n-C18:0ACP) -> 1-octadecanoyl-sn-glycerol 3-phosphate + acyl carrier protein in the cytosol. glycerol-3-phosphate acyltransferase (C18:0) (EC 2.3.1.15), encoded by Psychrobacter_glaciei_S33_bc28__testmultiplegenomes.RAST.CDS.1928.
- 1-octadecanoyl-sn-glycerol 3-phosphate + Water -> Glycerol 3-phosphate + proton + octadecanoate (n-C18:0) in the cytosol. Lysophospholipase L1 (2-acylglycerophosphotidate, n-C18:0), encoded by Psychrobacter_glaciei_S33_bc28__testmultiplegenomes.RAST.CDS.2756 or Psychrobacter_glaciei_S33_bc28__testmultiplegenomes.RAST.CDS.988.
- Glycerol 3-phosphate + cis-octadec-11-enoyl-[acyl-carrier protein] (n-C18:1) -> 1-octadec-11-enoyl-sn-glycerol 3-phosphate + acyl carrier protein in the cytosol. glycerol-3-phosphate acyltransferase (C18:1) (EC 2.3.1.15), encoded by Psychrobacter_glaciei_S33_bc28__testmultiplegenomes.RAST.CDS.1928.
- 1-octadec-11-enoyl-sn-glycerol 3-phosphate + cis-octadec-11-enoyl-[acyl-carrier protein] (n-C18:1) -> acyl carrier protein + 1,2-dioctadec-11-enoyl-sn-glycerol 3-phosphate in the cytosol. 1-octadec-7-enoyl-sn-glycerol 3-phosphate O-acyltransferase (n-C18:1) (EC 2.3.1.51), encoded by Psychrobacter_glaciei_S33_bc28__testmultiplegenomes.RAST.CDS.2238.
- CTP + proton + 1,2-dioctadec-11-enoyl-sn-glycerol 3-phosphate -> CDP-1,2-dioctadec-11-enoylglycerol + Diphosphate in the cytosol. CDP-diacylglycerol synthetase (n-C18:1) (EC 2.7.7.41), encoded by Psychrobacter_glaciei_S33_bc28__testmultiplegenomes.RAST.CDS.2546 or Psychrobacter_glaciei_S33_bc28__testmultiplegenomes.RAST.CDS.972.
- CDP-1,2-dioctadec-11-enoylglycerol + Glycerol 3-phosphate -> CMP + proton + Phosphatidylglycerophosphate (dioctadec-11-enoyl, n-C18:1) in the cytosol. Phosphatidylglycerol synthase (n-C18:1) (EC 2.7.8.5), encoded by Psychrobacter_glaciei_S33_bc28__testmultiplegenomes.RAST.CDS.2010.
- Water + Phosphatidylglycerophosphate (dioctadec-11-enoyl, n-C18:1) -> Phosphatidylglycerol (dioctadec-11-enoyl, n-C18:1) + hydrogenphosphate in the cytosol. phosphatidylglycerol phosphate phosphatase (n-C18:1) (EC 3.1.3.27), encoded by Psychrobacter_glaciei_S33_bc28__testmultiplegenomes.RAST.CDS.1636.
- CDP-1,2-dioctadec-11-enoylglycerol + L-serine -> CMP + proton + phosphatidylserine (dioctadec-11-enoyl, n-C18:1) in the cytosol. Phosphatidylserine syntase (n-C18:1) (EC 2.7.8.8), encoded by Psychrobacter_glaciei_S33_bc28__testmultiplegenomes.RAST.CDS.2478.
- proton + phosphatidylserine (dioctadec-11-enoyl, n-C18:1) -> Carbon dioxide + phosphatidylethanolamine (dioctadec-11-enoyl, n-C18:1) in the cytosol. Phosphatidylserine decarboxylase (n-C18:1) (EC 4.1.1.65), encoded by Psychrobacter_glaciei_S33_bc28__testmultiplegenomes.RAST.CDS.1444.
- 1-octadec-11-enoyl-sn-glycerol 3-phosphate + Water -> Glycerol 3-phosphate + proton + octadecenoate (n-C18:1) in the cytosol. Lysophospholipase L1 (2-acylglycerophosphotidate, n-C18:1), encoded by Psychrobacter_glaciei_S33_bc28__testmultiplegenomes.RAST.CDS.2756 or Psychrobacter_glaciei_S33_bc28__testmultiplegenomes.RAST.CDS.988.
- fa4coa,Anteiso-C15:0 CoA Anteisopentadecanoyl-CoA + Glycerol 3-phosphate + proton -> 1-anteisopentadecanoyl-sn-glycerol 3-phosphate (12-methyl-tetradecanoyl, anteiso-C15) + Coenzyme A in the cytosol. anteisopentadecanoyl-glycerol-3-phosphate O-acyltransferase, encoded by Psychrobacter_glaciei_S33_bc28__testmultiplegenomes.RAST.CDS.1928.
- fa12coa,Anteiso-C17:0 CoA Anteisoheptadecanoyl-CoA + Glycerol 3-phosphate -> 1-anteisoheptadecanoyl-sn-glycerol 3-phosphate (14-methyl-hexadecanoyl, anteiso-C17) + Coenzyme A in the cytosol. anteisoheptadecanoyl-glycerol-3-phosphate O-acyltransferase, encoded by Psychrobacter_glaciei_S33_bc28__testmultiplegenomes.RAST.CDS.1928.
- Glycerol 3-phosphate + proton + fa1coa,Iso-C14:0 CoA Isotetradecanoyl-CoA -> 1-isotetradecanoyl-sn-glycerol 3-phosphate (12-methyl-tridecanoyl, iso-C14) + Coenzyme A in the cytosol. isotetradecanoyl-glycerol-3-phosphate O-acyltransferase, encoded by Psychrobacter_glaciei_S33_bc28__testmultiplegenomes.RAST.CDS.1928.
- Glycerol 3-phosphate + proton + fa3coa,Iso-C15:0 CoA Isopentadecanoyl-CoA -> 1-isopentadecanoyl-sn-glycerol 3-phosphate (13-methyl-tetradecanoyl, iso-C15) + Coenzyme A in the cytosol. isopentadecanoyl-glycerol-3-phosphate O-acyltransferase, encoded by Psychrobacter_glaciei_S33_bc28__testmultiplegenomes.RAST.CDS.1928.
- Glycerol 3-phosphate + proton + fa6coa,Iso-C16:0 CoA Isohexadecanoyl-CoA -> 1-isohexadecanoyl-sn-glycerol 3-phosphate (14-methyl-pentadecanoyl, iso-C16) + Coenzyme A in the cytosol. isohexadecanoyl-glycerol-3-phosphate O-acyltransferase, encoded by Psychrobacter_glaciei_S33_bc28__testmultiplegenomes.RAST.CDS.1928.
- Glycerol 3-phosphate + fa11coa, Iso-C17:0 CoA Isoheptadecanoyl-CoA -> 1-isoheptadecanoyl-sn-glycerol 3-phosphate (15-methyl-hexadecanoyl, iso-C17) + Coenzyme A in the cytosol. isoheptadecanoyl-glycerol-3-phosphate O-acyltransferase, encoded by Psychrobacter_glaciei_S33_bc28__testmultiplegenomes.RAST.CDS.1928.
- Glycerol 3-phosphate + Nicotinamide adenine dinucleotide <-> Dihydroxyacetone phosphate + proton + Nicotinamide adenine dinucleotide - reduced in the cytosol. Glycerol-3-Phosphate Dehydrogenase (NAD) (EC 1.1.1.8, 1.1.1.94), encoded by Psychrobacter_glaciei_S33_bc28__testmultiplegenomes.RAST.CDS.531.
- Dihydroxyacetone phosphate + Water -> glycerone + hydrogenphosphate in the cytosol. Alkaline Phosphatase (EC 3.1.3, 3.1.3.1, 3.1.3.2), encoded by Psychrobacter_glaciei_S33_bc28__testmultiplegenomes.RAST.CDS.49 or Psychrobacter_glaciei_S33_bc28__testmultiplegenomes.RAST.CDS.1707.
- Glycerol 3-phosphate + Nicotinamide adenine dinucleotide phosphate -> Dihydroxyacetone phosphate + proton + Nicotinamide adenine dinucleotide phosphate - reduced in the cytosol. glycerol-3-phosphate dehydrogenase (NADP) (EC 1.1.1.94), encoded by Psychrobacter_glaciei_S33_bc28__testmultiplegenomes.RAST.CDS.531.
- Glycerol 3-phosphate + Ubiquinone-8 -> Dihydroxyacetone phosphate + Ubiquinol-8 in the cytosol. glycerol-3-phosphate dehydrogenase (ubiquinone-8), encoded by Psychrobacter_glaciei_S33_bc28__testmultiplegenomes.RAST.CDS.1759.
- Glycerol 3-phosphate + Menaquinone 8 -> Dihydroxyacetone phosphate + Menaquinol 8 in the cytosol. glycerol-3-phosphate dehydrogenase (menaquinone-8), encoded by Psychrobacter_glaciei_S33_bc28__testmultiplegenomes.RAST.CDS.1759.
- 2-Demethylmenaquinone 8 + Glycerol 3-phosphate -> 2-Demethylmenaquinol 8 + Dihydroxyacetone phosphate in the cytosol. glycerol-3-phosphate dehydrogenase (demethylmenaquinone-8) (EC 1.1.99.5), encoded by Psychrobacter_glaciei_S33_bc28__testmultiplegenomes.RAST.CDS.1759.
- Flavin adenine dinucleotide oxidized + Glycerol 3-phosphate -> Dihydroxyacetone phosphate + Flavin adenine dinucleotide reduced in the cytosol. glycerol 3 phosphate dehydrogenase FAD irreversible, encoded by Psychrobacter_glaciei_S33_bc28__testmultiplegenomes.RAST.CDS.1759.
- CDP-1,2-dianteisopentadecanoylglycerol (12-methyl-tetradecanoyl, anteiso-C15) + Glycerol 3-phosphate -> CMP + proton + Phosphatidylglycerophosphate (12-methyl-tetradecanoyl, anteiso-C15) in the cytosol. anteisopentadecanoyl-CDPdiacylglycerolsn-glycerol-3-phosphate 3-phosphatidyltransferase, encoded by Psychrobacter_glaciei_S33_bc28__testmultiplegenomes.RAST.CDS.2010.
- Water + Phosphatidylglycerophosphate (12-methyl-tetradecanoyl, anteiso-C15) -> Phosphatidylglycerol (12-methyl-tetradecanoyl, anteiso-C15) + hydrogenphosphate in the cytosol. anteisopentadecanoyl-Phosphatidylglycerophosphate phosphohydrolase, encoded by Psychrobacter_glaciei_S33_bc28__testmultiplegenomes.RAST.CDS.1636.
- CDP-1,2-dianteisoheptadecanoylglycerol (14-methyl-hexadecanoyl, anteiso-C17) + Glycerol 3-phosphate -> CMP + proton + Phosphatidylglycerophosphate (14-methyl-hexadecanoyl, anteiso-C17) in the cytosol. anteisoheptadecanoyl-CDPdiacylglycerolsn-glycerol-3-phosphate 3-phosphatidyltransferase, encoded by Psychrobacter_glaciei_S33_bc28__testmultiplegenomes.RAST.CDS.2010.
- Water + Phosphatidylglycerophosphate (14-methyl-hexadecanoyl, anteiso-C17) -> Phosphatidylglycerol (14-methyl-hexadecanoyl, anteiso-C17) + hydrogenphosphate in the cytosol. anteisoheptadecanoyl-Phosphatidylglycerophosphate phosphohydrolase, encoded by Psychrobacter_glaciei_S33_bc28__testmultiplegenomes.RAST.CDS.1636.
- CDP-1,2-diisotetradecanoylglycerol (12-methyl-tridecanoyl, iso-C14) + Glycerol 3-phosphate -> CMP + proton + Phosphatidylglycerophosphate (12-methyltridecanoyl, iso-C14) in the cytosol. isotetradecanoyl-CDPdiacylglycerolsn-glycerol-3-phosphate 3-phosphatidyltransferase, encoded by Psychrobacter_glaciei_S33_bc28__testmultiplegenomes.RAST.CDS.2010.
- Water + Phosphatidylglycerophosphate (12-methyltridecanoyl, iso-C14) -> Phosphatidylglycerol (12-methyltridecanoyl, iso-C14) + hydrogenphosphate in the cytosol. isotetradecanoyl-Phosphatidylglycerophosphate phosphohydrolase, encoded by Psychrobacter_glaciei_S33_bc28__testmultiplegenomes.RAST.CDS.1636.
- CDP-1,2-diisopentadecanoylglycerol (13-methyl-tetradecanoyl, iso-C15) + Glycerol 3-phosphate -> CMP + proton + Phosphatidylglycerophosphate (13-methyltetradecanoyl, iso-C15) in the cytosol. isopentadecanoyl-CDPdiacylglycerolsn-glycerol-3-phosphate 3-phosphatidyltransferase, encoded by Psychrobacter_glaciei_S33_bc28__testmultiplegenomes.RAST.CDS.2010.

Subsystem: Glycerophospholipid metabolism